# Degradation of flavonoids - Cnuibacter physcomitrellae
KEGG pathway cphy00946
Organism: Cnuibacter physcomitrellae (Prokaryotes > Bacteria > Actinomycetota > Cnuibacter)
Derived from the reference map by orthology, which does not show that the pathway is active here.
Class: Metabolism > Biosynthesis of other secondary metabolites

[Reactions]
* Daidzin => Daidzein. Daidzin + H2O <=> Daidzein + beta-D-Glucose (R13051, EC 3.2.1.21). Catalysed by beta-glucosidase: B5808_00545, B5808_13745, B5808_14730, B5808_15955; beta-glucosidase: B5808_02600, B5808_11370.
* Genistin => Genistein. Genistin + H2O <=> Genistein + beta-D-Glucose (R13052, EC 3.2.1.21). Catalysed by beta-glucosidase: B5808_00545, B5808_13745, B5808_14730, B5808_15955; beta-glucosidase: B5808_02600, B5808_11370.
* Rutin => Isoquercitrin. Rutin + H2O <=> Isoquercitrin + beta-L-Rhamnose (R13063, EC 3.2.1.40). Catalysed by alpha-L-rhamnosidase: B5808_02485, B5808_14690.
* Isoquercitrin => Quercetin. Isoquercitrin + H2O <=> Quercetin + beta-D-Glucose (R13065, EC 3.2.1.21). Catalysed by beta-glucosidase: B5808_00545, B5808_13745, B5808_14730, B5808_15955; beta-glucosidase: B5808_02600, B5808_11370.
* Naringin => Naringenin 7-O-beta-D-glucoside. Naringin + H2O <=> Naringenin 7-O-beta-D-glucoside + beta-L-Rhamnose (R13064, EC 3.2.1.40). Catalysed by alpha-L-rhamnosidase: B5808_02485, B5808_14690.
* Naringenin 7-O-beta-D-glucoside => Naringenin. Naringenin 7-O-beta-D-glucoside + H2O <=> Naringenin + beta-D-Glucose (R13081, EC 3.2.1.21). Catalysed by beta-glucosidase: B5808_00545, B5808_13745, B5808_14730, B5808_15955; beta-glucosidase: B5808_02600, B5808_11370.

[Other genes on the map]
* B5808_17785: hypothetical protein
